NAD(+) biosynthesis in Pontivivens nitratireducens

Class: Cofactor biosynthesis. Proteins placed by automatic annotation (unreviewed entries).

Sub-pathway: iminoaspartate from L-aspartate (oxidase route)
Step 1 of 1: L-aspartate oxidase (EC 1.4.3.16). Genes: G8E03_09465 (A0A6G7VMF6)
  L-aspartate + O2 = iminosuccinate + H2O2 [RHEA:25876]

Sub-pathway: quinolinate from L-kynurenine
Step 2 of 3: kynureninase (EC 3.7.1.3). Genes: kynU (G8E03_07385, A0A6G7VKH9)
  3-hydroxy-L-kynurenine + H2O = 3-hydroxyanthranilate + L-alanine + H(+) [RHEA:25143]
  L-kynurenine + H2O = anthranilate + L-alanine + H(+) [RHEA:16813]

Sub-pathway: nicotinate D-ribonucleotide from quinolinate
Step 1 of 1: nicotinate-nucleotide diphosphorylase (carboxylating) (EC 2.4.2.19). Genes: nadC (G8E03_03850, A0A6G7VIU7)
  nicotinate beta-D-ribonucleotide + CO2 + diphosphate = quinolinate + 5-phospho-alpha-D-ribose 1-diphosphate + 2 H(+) [RHEA:12733]

Sub-pathway: deamido-NAD(+) from nicotinate D-ribonucleotide
Step 1 of 1: nicotinate-nucleotide adenylyltransferase (EC 2.7.7.18). Genes: nadD (G8E03_00575, A0A6G7VHK8)
  nicotinate beta-D-ribonucleotide + ATP + H(+) = deamido-NAD(+) + diphosphate [RHEA:22860]

Sub-pathway: NAD(+) from deamido-NAD(+) (L-Gln route)
Step 1 of 1: NAD(+) synthase (glutamine-hydrolyzing) (EC 6.3.5.1). Genes: nadE (G8E03_03895, A0A6G7VJF6)
  deamido-NAD(+) + L-glutamine + ATP + H2O = L-glutamate + AMP + diphosphate + NAD(+) + H(+) [RHEA:24384]

Not placed at a step:
Other members. Genes: nadA (G8E03_09475, A0A6G7VLQ9)
